Organism: Trichoderma simmonsii. Proteins placed by automatic annotation (unreviewed entries).

Other members. Genes: H0G86_001722 (A0A8G0L247), H0G86_000712 (A0A8G0L4V5), H0G86_003952 (A0A8G0L6L7), H0G86_004382 (A0A8G0L7F9), H0G86_006028 (A0A8G0LAP8), H0G86_006199 (A0A8G0LB12), H0G86_008189 (A0A8G0LF01), H0G86_009724 (A0A8G0LKW1), H0G86_009133 (A0A8G0LLZ4), H0G86_010801 (A0A8G0LN26), H0G86_011044 (A0A8G0LNN8), H0G86_011702 (A0A8G0LPW7), H0G86_012881 (A0A8G0LUL4), H0G86_008297 (A0A8G0PH77), H0G86_008282 (A0A8G0PJ64), H0G86_012633 (A0A8G0PKG9), H0G86_010154 (A0A8G0PL20)

Pathway: protein ubiquitination (protein modification) in Trichoderma simmonsii.
